Peptidoglycan biosynthesis - Segatella oris
KEGG pathway poc00550
Organism: Segatella oris (Prokaryotes > Bacteria > Bacteroidota > Segatella)
Projected from a reference pathway through KEGG orthologs, so not all of it need apply to this organism.
Class: Metabolism > Glycan biosynthesis and metabolism

Peptidoglycan is a macromolecule made of long aminosugar strands cross-linked by short peptides. It forms the cell wall in bacteria surrounding the cytoplasmic membrane. The glycan strands are typically comprised of repeating N-acetylglucosamine (GlcNAc) and N-acetylmuramic acid (MurNAc) disaccharides. Each MurNAc is linked to a peptide of three to five amino acid residues. Disaccharide subunits are first assembled on the cytoplasmic side of the bacterial membrane on a polyisoprenoid anchor (lipid I and II). Polymerization of disaccharide subunits by transglycosylases and cross-linking of glycan strands by transpeptidases occur on the other side of the membrane. Bacterial cell wall biosynthesis inhibitors form a major class of antibiotics.

Reactions
  UDP-N-acetyl-alpha-D-glucosamine => UDP-N-acetyl-3-(1-carboxyvinyl)-D-glucosamine. Phosphoenolpyruvate + UDP-N-acetyl-alpha-D-glucosamine <=> UDP-N-acetyl-3-(1-carboxyvinyl)-D-glucosamine + Orthophosphate (R00660, EC 2.5.1.7). Catalysed by UDP-N-acetylglucosamine 1-carboxyvinyltransferase: murA (NCTC13071_00801).
  UDP-N-acetyl-3-(1-carboxyvinyl)-D-glucosamine => UDP-N-acetylmuramate. UDP-N-acetylmuramate + NAD+ <=> UDP-N-acetyl-3-(1-carboxyvinyl)-D-glucosamine + NADH + H+ (R03191, EC 1.3.1.98). Catalysed by UDP-N-acetylmuramate dehydrogenase: murB (NCTC13071_01534).
  UDP-N-acetylmuramate => UDP-N-acetylmuramoyl-L-alanine. ATP + UDP-N-acetylmuramate + L-Alanine <=> ADP + Orthophosphate + UDP-N-acetylmuramoyl-L-alanine (R03193, EC 6.3.2.8). Catalysed by UDP-N-acetylmuramate--alanine ligase: murC (NCTC13071_02629).
  UDP-N-acetylmuramoyl-L-alanine => UDP-N-acetylmuramoyl-L-alanyl-D-glutamate. ATP + UDP-N-acetylmuramoyl-L-alanine + D-Glutamate <=> ADP + Orthophosphate + UDP-N-acetylmuramoyl-L-alanyl-D-glutamate (R02783, EC 6.3.2.9). Catalysed by UDP-N-acetylmuramoylalanine--D-glutamate ligase: murD (NCTC13071_02626).
  UDP-N-acetylmuramoyl-L-alanyl-gamma-D-glutamyl-L-lysine + D-Alanyl-D-alanine => UDPMurNAc(oyl-L-Ala-D-gamma-Glu-L-Lys-D-Ala-D-Ala). ATP + UDP-N-acetylmuramoyl-L-alanyl-gamma-D-glutamyl-L-lysine + D-Alanyl-D-alanine <=> ADP + Orthophosphate + UDPMurNAc(oyl-L-Ala-D-gamma-Glu-L-Lys-D-Ala-D-Ala) (R04573, EC 6.3.2.10). Catalysed by Alr-MurF fusion protein: alr (NCTC13071_02254); UDP-N-acetylmuramoyl-tripeptide--D-alanyl-D-alanine ligase: murF (NCTC13071_02556).
  UDPMurNAc(oyl-L-Ala-D-gamma-Glu-L-Lys-D-Ala-D-Ala) + di-trans,poly-cis-Undecaprenyl phosphate => MurAc(oyl-L-Ala-D-gamma-Glu-L-Lys-D-Ala-D-Ala)-diphospho-undecaprenol. UDPMurNAc(oyl-L-Ala-D-gamma-Glu-L-Lys-D-Ala-D-Ala) + di-trans,poly-cis-Undecaprenyl phosphate <=> UMP + MurAc(oyl-L-Ala-D-gamma-Glu-L-Lys-D-Ala-D-Ala)-diphospho-undecaprenol (R05629, EC 2.7.8.13). Catalysed by phospho-N-acetylmuramoyl-pentapeptide-transferase: mraY (NCTC13071_02625).
  MurAc(oyl-L-Ala-D-gamma-Glu-L-Lys-D-Ala-D-Ala)-diphospho-undecaprenol => Undecaprenyl-diphospho-N-acetylmuramoyl-(N-acetylglucosamine)-L-alanyl-gamma-D-glutamyl-L-lysyl-D-alanyl-D-alanine. MurAc(oyl-L-Ala-D-gamma-Glu-L-Lys-D-Ala-D-Ala)-diphospho-undecaprenol + UDP-N-acetyl-alpha-D-glucosamine <=> Undecaprenyl-diphospho-N-acetylmuramoyl-(N-acetylglucosamine)-L-alanyl-gamma-D-glutamyl-L-lysyl-D-alanyl-D-alanine + UDP (R05662, EC 2.4.1.227). Catalysed by UDP-N-acetylglucosamine--N-acetylmuramyl-(pentapeptide) pyrophosphoryl-undecaprenol N-acetylglucosamine transferase: murG (NCTC13071_02628).
  UDP-N-acetylmuramoyl-L-alanyl-D-glutamate => UDP-N-acetylmuramoyl-L-alanyl-gamma-D-glutamyl-meso-2,6-diaminopimelate. ATP + UDP-N-acetylmuramoyl-L-alanyl-D-glutamate + meso-2,6-Diaminoheptanedioate <=> ADP + Orthophosphate + UDP-N-acetylmuramoyl-L-alanyl-gamma-D-glutamyl-meso-2,6-diaminopimelate (R02788, EC 6.3.2.13). Catalysed by UDP-N-acetylmuramoyl-L-alanyl-D-glutamate--2,6-diaminopimelate ligase: murE (NCTC13071_02624).
  UDP-N-acetylmuramoyl-L-alanyl-gamma-D-glutamyl-meso-2,6-diaminopimelate + D-Alanyl-D-alanine => UDP-N-acetylmuramoyl-L-alanyl-D-glutamyl-6-carboxy-L-lysyl-D-alanyl-D-alanine. ATP + UDP-N-acetylmuramoyl-L-alanyl-gamma-D-glutamyl-meso-2,6-diaminopimelate + D-Alanyl-D-alanine <=> ADP + Orthophosphate + UDP-N-acetylmuramoyl-L-alanyl-D-glutamyl-6-carboxy-L-lysyl-D-alanyl-D-alanine (R04617, EC 6.3.2.10). Catalysed by Alr-MurF fusion protein: alr; UDP-N-acetylmuramoyl-tripeptide--D-alanyl-D-alanine ligase: murF.
  UDP-N-acetylmuramoyl-L-alanyl-D-glutamyl-6-carboxy-L-lysyl-D-alanyl-D-alanine + di-trans,poly-cis-Undecaprenyl phosphate => Undecaprenyl-diphospho-N-acetylmuramoyl-L-alanyl-D-glutamyl-meso-2,6-diaminopimeloyl-D-alanyl-D-alanine. UDP-N-acetylmuramoyl-L-alanyl-D-glutamyl-6-carboxy-L-lysyl-D-alanyl-D-alanine + di-trans,poly-cis-Undecaprenyl phosphate <=> UMP + Undecaprenyl-diphospho-N-acetylmuramoyl-L-alanyl-D-glutamyl-meso-2,6-diaminopimeloyl-D-alanyl-D-alanine (R05630, EC 2.7.8.13). Catalysed by phospho-N-acetylmuramoyl-pentapeptide-transferase: mraY.
  Undecaprenyl-diphospho-N-acetylmuramoyl-L-alanyl-D-glutamyl-meso-2,6-diaminopimeloyl-D-alanyl-D-alanine => Undecaprenyl-diphospho-N-acetylmuramoyl-(N-acetylglucosamine)-L-alanyl-D-glutamyl-meso-2,6-diaminopimeloyl-D-alanyl-D-alanine. Undecaprenyl-diphospho-N-acetylmuramoyl-L-alanyl-D-glutamyl-meso-2,6-diaminopimeloyl-D-alanyl-D-alanine + UDP-N-acetyl-alpha-D-glucosamine <=> Undecaprenyl-diphospho-N-acetylmuramoyl-(N-acetylglucosamine)-L-alanyl-D-glutamyl-meso-2,6-diaminopimeloyl-D-alanyl-D-alanine + UDP (R05032, EC 2.4.1.227). Catalysed by UDP-N-acetylglucosamine--N-acetylmuramyl-(pentapeptide) pyrophosphoryl-undecaprenol N-acetylglucosamine transferase: murG.
  UDP-N-acetyl-3-(1-carboxyvinyl)-D-glucosamine => UDP-N-acetylmuramate. UDP-N-acetylmuramate + NADP+ <=> UDP-N-acetyl-3-(1-carboxyvinyl)-D-glucosamine + NADPH + H+ (R03192, EC 1.3.1.98). Catalysed by UDP-N-acetylmuramate dehydrogenase: murB.
  D-Alanine <=> D-Alanyl-D-alanine. ATP + 2 D-Alanine <=> ADP + Orthophosphate + D-Alanyl-D-alanine (R01150, EC 6.3.2.4). Catalysed by D-alanine-D-alanine ligase: ddlA (NCTC13071_02543).
  trans,trans-Farnesyl diphosphate => di-trans,poly-cis-Undecaprenyl diphosphate. trans,trans-Farnesyl diphosphate + 8 Isopentenyl diphosphate <=> di-trans,poly-cis-Undecaprenyl diphosphate + 8 Diphosphate (R06447, EC 2.5.1.31). Catalysed by undecaprenyl diphosphate synthase: uppS (NCTC13071_00882).
  di-trans,poly-cis-Undecaprenyl diphosphate => di-trans,poly-cis-Undecaprenyl phosphate. di-trans,poly-cis-Undecaprenyl diphosphate + H2O <=> di-trans,poly-cis-Undecaprenyl phosphate + Orthophosphate (R05627, EC 3.6.1.27). Catalysed by undecaprenyl-diphosphatase: uppP (NCTC13071_02414); undecaprenyl-diphosphatase: NCTC13071_01067, bcrC (NCTC13071_01340).

Other genes on the map
  mrcA_3 (NCTC13071_01619): Penicillin-binding protein 1A [K03814; EC 2.4.99.28]
  mrcA_1 (NCTC13071_01489): Penicillin-binding protein 1A [K05366; EC 2.4.99.28, 3.4.16.4]
  mrcA_2 (NCTC13071_01550): Penicillin-binding protein 1A [K05366; EC 2.4.99.28, 3.4.16.4]
  ftsW (NCTC13071_02627): Cell division protein FtsW [K03588; EC 2.4.99.28]
  mrdB (NCTC13071_02287): Rod shape-determining protein RodA [K05837; EC 2.4.99.28]
  pbpA (NCTC13071_02286): Penicillin-binding protein A [K05515; EC 3.4.16.4]
  penA (NCTC13071_02623): Penicillin-binding protein 2 [K03587; EC 3.4.16.4]
  dacC (NCTC13071_00265): D-alanyl-D-alanine carboxypeptidase dacC precursor [K07259; EC 3.4.16.4, 3.4.21.-]
  dacB (NCTC13071_00636): D-alanyl-D-alanine carboxypeptidase dacB precursor [K07259; EC 3.4.16.4, 3.4.21.-]
